Xylan degradation in Cellulomonas gelida

Class: Glycan degradation. Proteins placed by automatic annotation (unreviewed entries).

Other members. Genes: CGE01nite_18400 (A0A4Y3KJK2), CGE01nite_20750 (A0A4Y3KN72)
